One subsystem of 1926283.3 (emmamglass/ProbioticsAndWomensHealth), a genome-scale metabolic model of Lachnoclostridium edouardi: 4 reactions and 4 genes.
The model file names no subsystems; reactions are grouped by the subsystem or pathway that their identifiers have in BiGG, VMH, KEGG or MetaCyc, so a group may be only a fragment of its pathway.
Gene identifiers with a prefix, such as lacy:A4V08_36015, appear to be sequence matches in KEGG and can belong to other species.

1. (R)-Prunasin beta-D-glucohydrolase, EC 3.2.1.118
   H2O + (R)-Prunasin ⇌ Mandelonitrile + ALPHA-D-GLUCOSE  (cytosol)
   Genes: lacy:A4V08_36015 or mfol:DXT68_14260 or noa:BKM31_32915

2. amygdalin beta-glucosidase, EC 3.2.1.117
   (R)-Prunasin + ALPHA-D-GLUCOSE ⇌ (R)-Amygdalin + H2O  (cytosol)
   Genes: lacy:A4V08_36015 or mfol:DXT68_14260 or noa:BKM31_32915

3. alpha-Aminopropiononitrile aminohydrolase, EC 3.5.5.1
   alpha-Aminopropiononitrile + 2 H2O + H+ ⇌ NH3 + D-Alanine  (cytosol)
   Genes: lrs:PX52LOC_04805

4. gamma-Amino-gamma-cyanobutanoate aminohydrolase, EC 3.5.5.1
   4-Amino-4-cyanobutanoic acid + 2 H2O ⇌ NH3 + D-Glutamate  (cytosol)
   Genes: lrs:PX52LOC_04805

Genes: lacy:A4V08_36015, mfol:DXT68_14260, noa:BKM31_32915, lrs:PX52LOC_04805

Subsystem: Cyanoamino acid metabolism